Organism: Cucumis sativus
Source: MapMan bin assignment (MapMan store resource 536)

Genes assigned to this bin (1):
- csav3_3g009810

MapMan bin: RNA processing > RNA modification > tRNA maturation > mitochondrial tRNA threonylcarbamoyl transferase
Identifier: 16.2.4.3
Parent bin: RNA processing > RNA modification > tRNA maturation
